FAD biosynthesis in Limosilactobacillus reuteri subsp. reuteri

Class: Cofactor biosynthesis. Proteins placed by automatic annotation (unreviewed entries).

Sub-pathway: FAD from FMN
Step 1 of 1: FAD synthase (EC 2.7.7.2); riboflavin kinase (EC 2.7.1.26). Genes: Lreu_0702 (A5VJE3)
  FMN + ATP + H(+) = FAD + diphosphate [RHEA:17237]
  riboflavin + ATP = FMN + ADP + H(+) [RHEA:14357]
